Organism: Komagataella pastoris. Proteins placed by automatic annotation (unreviewed entries).

Sub-pathway: 2-hydroxy-3-oxobutyl phosphate from D-ribulose 5-phosphate
Step 1 of 1: 3,4-dihydroxy-2-butanone-4-phosphate synthase (EC 4.1.99.12). Genes: RIB3 (ATY40_BA7500164, A0A1B2J7X7)
  D-ribulose 5-phosphate = (2S)-2-hydroxy-3-oxobutyl phosphate + formate + H(+) [RHEA:18457]

Sub-pathway: riboflavin from 2-hydroxy-3-oxobutyl phosphate and 5-amino-6-(D-ribitylamino)uracil
Step 1 of 2: 6,7-dimethyl-8-ribityllumazine synthase (EC 2.5.1.78). Genes: RIB4 (ATY40_BA7503465, A0A1B2JE63)
  (2S)-2-hydroxy-3-oxobutyl phosphate + 5-amino-6-(D-ribitylamino)uracil = 6,7-dimethyl-8-(1-D-ribityl)lumazine + phosphate + 2 H2O + H(+) [RHEA:26152]

Pathway: riboflavin biosynthesis (cofactor biosynthesis) in Komagataella pastoris.
